Pectin degradation in Stenotrophomonas beteli

Class: Glycan metabolism. Proteins placed by automatic annotation (unreviewed entries).

Sub-pathway: 2-dehydro-3-deoxy-D-gluconate from pectin
Step 4 of 5: 5-dehydro-4-deoxy-D-glucuronate isomerase (EC 5.3.1.17). Genes: kduI (ARC23_16665, A0A0R0B4T7)
  5-dehydro-4-deoxy-D-glucuronate = 3-deoxy-D-glycero-2,5-hexodiulosonate [RHEA:23896]
